Naphthalene degradation - Mesoterricola sediminis
KEGG pathway msea00626
Organism: Mesoterricola sediminis (Prokaryotes > Bacteria > Acidobacteriota > Mesoterricola)
Derived from the reference map by orthology, which does not show that the pathway is active here.
Class: Metabolism > Xenobiotics biodegradation and metabolism

## Reactions
- 1-Hydroxymethylnaphthalene => 1-Naphthaldehyde. 1-Hydroxymethylnaphthalene + NAD+ <=> 1-Naphthaldehyde + NADH + H+ (R06917, EC 1.1.1.1). Catalysed by acetaldehyde dehydrogenase / alcohol dehydrogenase: METESE_15660.
- (2-Naphthyl)methanol => 2-Naphthaldehyde. (2-Naphthyl)methanol + NAD+ <=> 2-Naphthaldehyde + NADH + H+ (R06927, EC 1.1.1.1). Catalysed by acetaldehyde dehydrogenase / alcohol dehydrogenase: METESE_15660.
